Organism: Calamus simplicifolius
Source: MapMan bin assignment (PLAZA 5.0)

Genes assigned to this bin (9):
CALSI_Maker00003803, CALSI_Maker00015077, CALSI_Maker00023638, CALSI_Maker00032310, CALSI_Maker00043265, CALSI_Maker00043327, CALSI_Maker00043331, CALSI_Maker00044492, CALSI_Maker00050582

MapMan bin: Photosynthesis > photorespiration > hydroxypyruvate reductase activities > non-peroxisomal hydroxypyruvate reductase (HPR)
Identifier: 1.3.6.2
Parent bin: Photosynthesis > photorespiration > hydroxypyruvate reductase activities
